Organism: Sorghum bicolor
Source: MapMan bin assignment (PLAZA 5.0)

Genes assigned to this bin (6):
LOC8055545, LOC8059971, LOC8057333, LOC8082374, Sobic.002G176000, LOC8055546

MapMan bin: Solute transport > carrier-mediated transport > TOC superfamily > transport protein (TSUP)
Identifier: 24.2.6.2
Parent bin: Solute transport > carrier-mediated transport > TOC superfamily
